MapMan bin: Vesicle trafficking > endocytic trafficking > Retromer-mediated protein recycling > regulatory factor (SNX2)
Species: Oryza sativa ssp. japonica
Database: MapMan bin assignment (PLAZA 5.0)
Identifier: 22.4.2.3
Parent bin: Vesicle trafficking > endocytic trafficking > Retromer-mediated protein recycling

Genes assigned to this bin (3):
- LOC4338483 (sorting nexin 2A)
- LOC4339089 (sorting nexin 2A)
- Os01g0827200
